GTP Degradation and Molybdenum Cofactor Biosynthesis (SMP0452243)

Organism: Dysgonomonas gadei ATCC BAA-286
Category: Metabolite Pathway / Metabolic
Propagated by homology from SMP0001902

Summary
GTP, produced in the nucleotide de novo biosyntheis pathway, interacts with a water molecule through a GTP cyclohydrolase resulting in a formate, hydrogen ion and a 7,8-dihydroneopterin 3'-triphosphate. The latter compound interacts with a water molecule through a dihydroneopterin triphosphate pyrophosphohydrolase resulting in the release of a pyrophosphate, a hydrogen ion and a 7,8-dihydroneopterin 3'-phosphate. The latter compound interacts with water spontaneously resulting in the release of a phosphate and a 7,8 dihydroneopterin. The latter compound interacts with a dihydroneopterin aldolase resulting in the release of a glycolaldehyde and a 6-hydroxymethyl-7,8-dihydropterin. This compound then is then diphosphorylated by reacting with a ATP driven 6-hydroxymethyl-7,8-dihydropterin pyrophosphokinase resulting in the release of a hydrogen ion, an AMP and 6-hydroxymethyl-7,8-dihydropterin diphosphate. GTP interacts with a cyclic pyranopterin monophosphate synthase resulting in the release of a diphosphate and a cyclic pyranopterin phosphate. The latter compound interacts with a thiocarboxylated small subunit of molybdopterin synthase (a protein) and a water molecule through a molybdopterin synthase resulting in the release of 4 hydrogen ions, 2 small subunits of molybdopterin synthase and a molybdopterin. The molybdopterin interacts with an ATP and a hydrogen ion through a molybdopterin adenylyltransferase resulting in the release of a diphosphate and a molybdopterin adenine dinucleotide. The latter compound is then metabolized by a hydrogen ion and a molybdate through a molybdopterin molybdenumtransferase resulting in the release of an AMP, a water molecule and a molybdopterin cofactor. The molybdopterin cofactor can procede to the guanylyl molybdenum cofactor biosynthesis pathway or it can be metabolized into a cytidylyl molybdenum cofactor by interacting with a CTP and a hydrogen ion through a molybdenym cofactor cytidylyltransferase resulting in the release of a pyrophosphate and a cytidyllyl molybdenum cofactor

Proteins
GTP cyclohydrolase 1; Nudix hydrolase domain-containing protein; 7,8-dihydroneopterin aldolase; Beta-galactosidase; Uncharacterized protein

Genes in the diagram
folE, HMPREF9455_01302, HMPREF9455_02194, HMPREF9455_03896, HMPREF9455_03519, HMPREF9455_00088, HMPREF9455_02105, HMPREF9455_00216, HMPREF9455_01691

Compounds and other labels in the diagram
(2-amino-4-hydroxy-7,8-dihydropteridin-6-yl)methyl diphosphate; 6-hydroxymethyl-7,8-dihydropterin; 7,8-Dihydroneopterin; 7,8-dihydroneopterin 3'-phosphate; 7,8-dihydroneopterin 3'-triphosphate; Adenosine monophosphate; Adenosine triphosphate; Adenylyl-molybdopterin; Cyclic pyranopterin monophosphate; Cytidine triphosphate; Cytidylyl molybdenum cofactor; Formic acid; Glycolaldehyde; Guanosine triphosphate; Hydrogen Ion; Magnesium; Molybdate; molybdenum cofactor; Molybdopterin; Phosphate; Protein; Pyrophosphate; thiocarboxylated small subunit of molybdopterin synthase; Water